Organism: Chenopodium quinoa
Source: MapMan bin assignment (PLAZA 5.0)

Genes assigned to this bin (4):
- LOC110683789 (DExH-box ATP-dependent RNA helicase DExH10-like)
- LOC110687913 (DExH-box ATP-dependent RNA helicase DExH9-like)
- LOC110706925 (DExH-box ATP-dependent RNA helicase DExH9-like)
- LOC110710326 (DExH-box ATP-dependent RNA helicase DExH10-like)

MapMan bin: RNA processing > RNA surveillance > exosome complex > associated co-factor activities > Nuclear Exosome Targeting (NEXT) activation complex > RNA helicase component MTR4/HEN2
Identifier: 16.4.1.2.3.1
Parent bin: RNA processing > RNA surveillance > exosome complex > associated co-factor activities > Nuclear Exosome Targeting (NEXT) activation complex
